Organism: Kocuria rhizophila DC2201. Proteins placed by automatic annotation (unreviewed entries).

Sub-pathway: L-leucine from 3-methyl-2-oxobutanoate
Step 2 of 4: 3-isopropylmalate dehydratase (EC 4.2.1.33). Genes: leuC (KRH_10320, B2GFK6)
  (2R,3S)-3-isopropylmalate = (2S)-2-isopropylmalate [RHEA:32287]
Step 3 of 4: 3-isopropylmalate dehydrogenase (EC 1.1.1.85). Genes: leuB (KRH_10250, B2GFJ9)
  (2R,3S)-3-isopropylmalate + NAD(+) = 4-methyl-2-oxopentanoate + CO2 + NADH [RHEA:32271]
Step 4 of 4: branched-chain-amino-acid transaminase (EC 2.6.1.42). Genes: ilvE (KRH_10260, B2GFK0)
  L-valine + 2-oxoglutarate = 3-methyl-2-oxobutanoate + L-glutamate [RHEA:24813]
  L-isoleucine + 2-oxoglutarate = (S)-3-methyl-2-oxopentanoate + L-glutamate [RHEA:24801]
  L-leucine + 2-oxoglutarate = 4-methyl-2-oxopentanoate + L-glutamate [RHEA:18321]

Pathway: L-leucine biosynthesis (amino-acid biosynthesis) in Kocuria rhizophila DC2201.
